Non-phosphorylated Entner-Doudoroff pathway in Coxiella burnetii Dugway 5J108-111

Genome GCF_000017105.1 (Gammaproteobacteria); 4 of 11 orthologous groups present.

- Gdh, Glucose 1-dehydrogenase (COG1063; EC 1.1.1.47): CBUD_RS09925 (WP_005769439.1, 342 aa)
  (1) D-glucose + NADP(+) = D-glucono-1,5-lactone + NADPH + H(+). (2) D-glucose + NAD(+) = D-glucono-1,5-lactone + NADH + H(+)
- Gnl, Gluconolactonase (COG3386; EC 3.1.1.17): CBUD_RS00085 (WP_011996363.1, 288 aa)
  D-glucono-1,5-lactone + H2O = D-gluconate + H(+)
- GntF, Gluconate kinase (COG1070; EC 2.7.1.12): CBUD_RS08675 (WP_011997244.1, 494 aa)
  D-gluconate + ATP = 6-phospho-D-gluconate + ADP + H(+)
- Gad, Gluconate dehydratase (COG4948; EC 4.2.1.39): CBUD_RS06835 (WP_005770856.1, 402 aa)
  D-gluconate = 2-dehydro-3-deoxy-D-gluconate + H2O
Not found in this genome: Gld (COG2303), GntK (COG3265), CutA (COG1529), CutB (COG1319), CutC (COG2080), GckA (COG2379), GarK (COG1929)
